One subsystem of Lactobacillus sp. N54.MGS-719 (Tjmoutinho/Lactobacillus), a genome-scale metabolic model of Lactobacillus sp.: 8 reactions and 8 genes.
The model file names no subsystems; reactions are grouped by the subsystem or pathway that their identifiers have in BiGG, VMH, KEGG or MetaCyc, so a group may be only a fragment of its pathway.

1. (R)-Lactate:ferricytochrome-c 2-oxidoreductase, EC 1.1.2.4
   2 Cytochrome c3+ + D-Lactate <=> Pyruvate + 2 H+ + 2 Cytochrome c2+  (cytosol)
   Genes: 1637512_._3_._peg_._738

2. Pyruvate:oxygen 2-oxidoreductase (phosphorylating), EC 1.2.3.3
   O2 + Phosphate + Pyruvate + H+ => CO2 + H2O2 + Acetylphosphate  (cytosol)
   Genes: 1637512_._3_._peg_._1746

3. diphosphate:acetate phosphotransferase, EC 2.7.2.12
   PPi + Acetate <=> Phosphate + Acetylphosphate  (cytosol)
   Genes: 1637512_._3_._peg_._1614

4. (R)-Lactate:NAD+ oxidoreductase, EC 1.1.1.28
   NAD + D-Lactate <=> NADH + Pyruvate + H+  (cytosol)
   Genes: 1637512_._3_._peg_._738 or 1637512_._3_._peg_._738

5. (S)-Lactate:ferricytochrome-c 2-oxidoreductase, EC 1.1.2.3
   2 Cytochrome c3+ + L-Lactate <=> Pyruvate + 2 H+ + 2 Cytochrome c2+  (cytosol)
   Genes: 1637512_._3_._peg_._569 or 1637512_._3_._peg_._835 or 1637512_._3_._peg_._894

6. phosphate:oxaloacetate carboxy-lyase (adding phosphate;phosphoenolpyruvate-forming), EC 4.1.1.31
   Phosphate + Oxaloacetate + H+ <=> H2O + CO2 + Phosphoenolpyruvate  (cytosol)
   Genes: 1637512_._3_._peg_._920

7. oxaloacetate carboxy-lyase (pyruvate-forming), EC 1.1.1.38, 1.1.1.40, 4.1.1.112
   Oxaloacetate + H+ => CO2 + Pyruvate  (cytosol)
   Genes: 1637512_._3_._peg_._1224

8. 2-Oxopropanal:NADP+ oxidoreductase, EC 1.2.1.49
   H2O + NADP + 2-Oxopropanal => NADPH + Pyruvate + 2 H+  (cytosol)

Genes: 1637512_._3_._peg_._1746, 1637512_._3_._peg_._738, 1637512_._3_._peg_._920, 1637512_._3_._peg_._1224, 1637512_._3_._peg_._569, 1637512_._3_._peg_._835, 1637512_._3_._peg_._894, 1637512_._3_._peg_._1614

Subsystem: Pyruvate metabolism